Pathway: Terpenoid backbone biosynthesis - Wohlfahrtiimonas chitiniclastica
KEGG pathway wcn00900
Organism: Wohlfahrtiimonas chitiniclastica (Prokaryotes > Bacteria > other Gammaproteobacteria > Wohlfahrtiimonas)
Derived from the reference map by orthology, which does not show that the pathway is active here.
Class: Metabolism > Metabolism of terpenoids and polyketides

[C5 isoprenoid biosynthesis, non-mevalonate pathway (module M00096, partly present)]
Step 1: D-Glyceraldehyde 3-phosphate + Pyruvate <=> 1-Deoxy-D-xylulose 5-phosphate. Pyruvate + D-Glyceraldehyde 3-phosphate <=> 1-Deoxy-D-xylulose 5-phosphate + CO2 (R05636, EC 2.2.1.7). Catalysed by 1-deoxy-D-xylulose-5-phosphate synthase: dxs (PE074_00855).
Step 2: 1-Deoxy-D-xylulose 5-phosphate => 2-C-Methyl-D-erythritol 4-phosphate. 2-C-Methyl-D-erythritol 4-phosphate + NADP+ <=> 1-Deoxy-D-xylulose 5-phosphate + NADPH + H+ (R05688, EC 1.1.1.267). Catalysed by 1-deoxy-D-xylulose-5-phosphate reductoisomerase: dxr (PE074_06745).
Step 3: 2-C-Methyl-D-erythritol 4-phosphate => 4-(Cytidine 5'-diphospho)-2-C-methyl-D-erythritol. 2-C-Methyl-D-erythritol 4-phosphate + CTP <=> 4-(Cytidine 5'-diphospho)-2-C-methyl-D-erythritol + Diphosphate (R05633, EC 2.7.7.60). Catalysed by 2-C-methyl-D-erythritol 4-phosphate cytidylyltransferase: PE074_03200.
Step 4: 4-(Cytidine 5'-diphospho)-2-C-methyl-D-erythritol => 2-Phospho-4-(cytidine 5'-diphospho)-2-C-methyl-D-erythritol. 4-(Cytidine 5'-diphospho)-2-C-methyl-D-erythritol + ATP <=> 2-Phospho-4-(cytidine 5'-diphospho)-2-C-methyl-D-erythritol + ADP (R05634, EC 2.7.1.148). Catalysed by 4-diphosphocytidyl-2-C-methyl-D-erythritol kinase: ispE (PE074_05600).
Step 5: 2-Phospho-4-(cytidine 5'-diphospho)-2-C-methyl-D-erythritol => 2-C-Methyl-D-erythritol 2,4-cyclodiphosphate. 2-Phospho-4-(cytidine 5'-diphospho)-2-C-methyl-D-erythritol <=> 2-C-Methyl-D-erythritol 2,4-cyclodiphosphate + CMP (R05637, EC 4.6.1.12). Catalysed by 2-C-methyl-D-erythritol 2,4-cyclodiphosphate synthase: ispF (PE074_03195).
Step 6: 2-C-Methyl-D-erythritol 2,4-cyclodiphosphate => 1-Hydroxy-2-methyl-2-butenyl 4-diphosphate. 2-C-Methyl-D-erythritol 2,4-cyclodiphosphate + 2 Reduced ferredoxin <=> 1-Hydroxy-2-methyl-2-butenyl 4-diphosphate + H2O + 2 Oxidized ferredoxin (R08689, EC 1.17.7.1). Catalysed by (E)-4-hydroxy-3-methylbut-2-enyl-diphosphate synthase: ispG (PE074_00455). Alternatively: 1-Hydroxy-2-methyl-2-butenyl 4-diphosphate + H2O + Oxidized flavodoxin <=> 2-C-Methyl-D-erythritol 2,4-cyclodiphosphate + Reduced flavodoxin (R10859, EC 1.17.7.3). Catalysed by (E)-4-hydroxy-3-methylbut-2-enyl-diphosphate synthase: ispG.
Step 7: 1-Hydroxy-2-methyl-2-butenyl 4-diphosphate => Isopentenyl diphosphate. 1-Hydroxy-2-methyl-2-butenyl 4-diphosphate + 2 Reduced ferredoxin + 2 H+ <=> Isopentenyl diphosphate + 2 Oxidized ferredoxin + H2O (R05884, EC 1.17.7.4). Catalysed by 4-hydroxy-3-methylbut-2-en-1-yl diphosphate reductase: ispH (PE074_04025).
Step 8: Isopentenyl diphosphate <=> Dimethylallyl diphosphate. Reaction R01123. No gene is listed for this step.

[C10-C20 isoprenoid biosynthesis, bacteria (module M00364, partly present)]
Step 1: Dimethylallyl diphosphate + Isopentenyl diphosphate => Geranyl diphosphate. Dimethylallyl diphosphate + Isopentenyl diphosphate <=> Diphosphate + Geranyl diphosphate (R01658, EC 2.5.1.1). Catalysed by farnesyl diphosphate synthase: PE074_00850.
Step 2: Geranyl diphosphate + Isopentenyl diphosphate => trans,trans-Farnesyl diphosphate. Geranyl diphosphate + Isopentenyl diphosphate <=> Diphosphate + trans,trans-Farnesyl diphosphate (R02003, EC 2.5.1.10). Catalysed by farnesyl diphosphate synthase: PE074_00850.
Step 3: trans,trans-Farnesyl diphosphate + Isopentenyl diphosphate => Geranylgeranyl diphosphate. Reaction R02061. No gene is listed for this step.

[Further reactions]
trans-Anhydromevalonate 5-phosphate => Isopentenyl phosphate. trans-Anhydromevalonate 5-phosphate <=> Isopentenyl phosphate + CO2 (R12895, EC 4.1.1.126). Catalysed by flavin prenyltransferase: PE074_08620.
1-Hydroxy-2-methyl-2-butenyl 4-diphosphate => Dimethylallyl diphosphate. Dimethylallyl diphosphate + 2 Oxidized ferredoxin + H2O <=> 1-Hydroxy-2-methyl-2-butenyl 4-diphosphate + 2 Reduced ferredoxin + 2 H+ (R08210, EC 1.17.7.4). Catalysed by 4-hydroxy-3-methylbut-2-en-1-yl diphosphate reductase: ispH.
trans,trans-Farnesyl diphosphate => di-trans,poly-cis-Undecaprenyl diphosphate. trans,trans-Farnesyl diphosphate + 8 Isopentenyl diphosphate <=> di-trans,poly-cis-Undecaprenyl diphosphate + 8 Diphosphate (R06447, EC 2.5.1.31). Catalysed by undecaprenyl diphosphate synthase: PE074_06735.
trans,trans-Farnesyl diphosphate => all-trans-Octaprenyl diphosphate. trans,trans-Farnesyl diphosphate + 5 Isopentenyl diphosphate <=> all-trans-Octaprenyl diphosphate + 5 Diphosphate (R09248, EC 2.5.1.90). Catalysed by octaprenyl-diphosphate synthase: ispB (PE074_04080).
